Galactose metabolism in Caballeronia mineralivorans PML1(12)

Class: Carbohydrate metabolism. Proteins placed by automatic annotation (unreviewed entries).

Member: UDP-glucose 4-epimerase (EC 5.1.3.2). Genes: EOS_01900 (A0A0J1D598)
  UDP-alpha-D-glucose = UDP-alpha-D-galactose [RHEA:22168]
